Clusters of the STRING functional association network
Organism: Vibrio alginolyticus
Each line gives the genes, then the name.

hrp1_2, ANP64652.1, ANP65064.1, hrp1_3, ANP66473.1, ANP66060.1, actP, ANP66067.1, ANP66068.1, ANP66833.1, ANP66834.1 -> Mixed, incl. Putative nucleotidyltransferase DUF294, and Exonuclease domain in DNA-polymerase alpha and epsilon chain, ribonuclease T and other exonucleases
hrp1_2, ANP64652.1, hrp1_3, ANP66473.1, ANP66067.1, ANP66068.1 -> Putative nucleotidyltransferase DUF294, and DNA polymerase III epsilon subunit, exonuclease domain
ANP63473.1, ANP63474.1, ANP63475.1, ANP63476.1, ANP63477.1, ANP63478.1 -> Mostly uncharacterized, incl. Sub-family of tyrosine recombinases
ANP63640.1, ANP63641.1, ANP63859.1, ANP63860.1, ANP64795.1, ANP64796.1, ANP64798.1, ANP64993.1, ANP64994.1, ANP64995.1, ANP64996.1, ANP64997.1, ANP64998.1, ANP64999.1, ANP65000.1, ANP65001.1, ANP65002.1, ANP65003.1, ANP65004.1, ANP65005.1, ANP65006.1, ANP65007.1, ANP65008.1, ANP65009.1, ANP65010.1, ANP65011.1, ANP65012.1, ANP65013.1, ANP66472.1, ANP65014.1, ANP65015.1, ANP65016.1, ANP65017.1, ANP65018.1, ANP65019.1, ANP65020.1, ANP65021.1, ANP65022.1, ANP65023.1, ANP65024.1, ANP65025.1, ANP65026.1, ANP65027.1, ANP65028.1, ANP65029.1, ANP65031.1, ANP65032.1, ANP65033.1, ANP65034.1, ANP65035.1, ANP65036.1, ANP65037.1, ANP65038.1, ANP66572.1, ANP67056.1, ANP67057.1, ANP67238.1, dcuB, ANP67669.1, ANP67670.1 -> Mostly uncharacterized, incl. HNH nucleases, and LonB-like, AAA domain
ANP63640.1, ANP63641.1, ANP63859.1, ANP63860.1, ANP64993.1, ANP64994.1, ANP64995.1, ANP64996.1, ANP64997.1, ANP64998.1, ANP64999.1, ANP65000.1, ANP65001.1, ANP65002.1, ANP65003.1, ANP65004.1, ANP65005.1, ANP65006.1, ANP65007.1, ANP65008.1, ANP65009.1, ANP65010.1, ANP65011.1, ANP65012.1, ANP65013.1, ANP66472.1, ANP65014.1, ANP65015.1, ANP65016.1, ANP65017.1, ANP65018.1, ANP65019.1, ANP65020.1, ANP65021.1, ANP65022.1, ANP65023.1, ANP65024.1, ANP65025.1, ANP65026.1, ANP65027.1, ANP65028.1, ANP65029.1, ANP65031.1, ANP65032.1, ANP65033.1, ANP65034.1, ANP65035.1, ANP65036.1, ANP65037.1, ANP65038.1, ANP66572.1, ANP67056.1, ANP67057.1, ANP67238.1, dcuB -> Mostly uncharacterized, incl. HNH nucleases, and Viral process
ANP64993.1, ANP64994.1, ANP64995.1, ANP64996.1, ANP64997.1, ANP64998.1, ANP64999.1, ANP65000.1, ANP65001.1, ANP65002.1, ANP65003.1, ANP65004.1, ANP65005.1, ANP65006.1, ANP65007.1, ANP65008.1, ANP65009.1, ANP65010.1, ANP65011.1, ANP65012.1, ANP65013.1, ANP66472.1, ANP65014.1, ANP65015.1, ANP65016.1, ANP65017.1, ANP65018.1, ANP65019.1, ANP66572.1 -> Mostly uncharacterized, incl. Biological process involved in interspecies interaction between organisms, and Peptidase M15
ANP64993.1, ANP64994.1, ANP64995.1, ANP64996.1, ANP64997.1, ANP64998.1, ANP64999.1, ANP65000.1, ANP65001.1, ANP65002.1, ANP65003.1, ANP65004.1, ANP65005.1, ANP65006.1, ANP65007.1, ANP65008.1, ANP65009.1, ANP65010.1, ANP65011.1, ANP66572.1 -> Mostly uncharacterized, incl. NlpC/P60 family, and Viral life cycle
ANP64999.1, ANP65000.1, ANP65001.1, ANP65002.1, ANP65003.1, ANP65004.1, ANP65005.1, ANP65006.1, ANP65007.1, ANP65008.1, ANP65009.1, ANP65010.1, ANP65011.1 -> Mostly uncharacterized, incl. Modulation of process of another organism, and HNH nucleases
ANP65001.1, ANP65002.1, ANP65003.1, ANP65004.1, ANP65005.1 -> Mixed, incl. Extracellular region
ANP65006.1, ANP65007.1, ANP65008.1, ANP65009.1, ANP65010.1, ANP65011.1 -> Mixed, incl. Modulation of process of another organism, and HNH nucleases
ANP64993.1, ANP64994.1, ANP64995.1, ANP64998.1, ANP66572.1 -> Mixed, incl. NlpC/P60 family, and Viral life cycle
ANP65013.1, ANP66472.1, ANP65014.1, ANP65015.1, ANP65016.1 -> Mixed, incl. Peptidase M15
ANP63859.1, ANP63860.1, ANP65020.1, ANP65021.1, ANP65022.1, ANP65023.1, ANP65024.1, ANP65025.1, ANP65026.1, ANP65027.1, ANP65028.1, ANP65029.1, ANP65031.1, ANP65032.1, ANP65033.1, ANP65034.1, ANP65035.1, ANP65036.1, ANP65037.1, ANP65038.1, ANP67056.1, ANP67057.1, ANP67238.1, dcuB -> Mostly uncharacterized, incl. Sub-family of tyrosine recombinases, and Phage antirepressor protein KilAC domain
ANP65020.1, ANP65021.1, ANP65022.1, ANP65023.1, ANP65024.1, ANP65025.1, ANP65026.1, ANP65027.1, ANP65028.1, ANP65029.1, ANP65031.1, ANP65032.1, ANP65033.1, ANP65034.1, ANP65035.1, ANP65036.1, ANP65037.1, ANP65038.1 -> Mostly uncharacterized, incl. Sub-family of tyrosine recombinases, and Phage antirepressor protein KilAC domain
ANP65020.1, ANP65021.1, ANP65022.1, ANP65023.1, ANP65024.1, ANP65025.1, ANP65026.1, ANP65027.1, ANP65028.1, ANP65029.1 -> Mixed, incl. Phage antirepressor protein KilAC domain, and HNH nucleases
ANP65020.1, ANP65021.1, ANP65022.1, ANP65023.1, ANP65024.1 -> Mixed, incl. Phage antirepressor protein KilAC domain, and HNH nucleases
ANP65031.1, ANP65032.1, ANP65033.1, ANP65034.1, ANP65035.1, ANP65036.1 -> Mostly uncharacterized, incl. Viral process
ANP63859.1, ANP63860.1, ANP67056.1, ANP67057.1, ANP67238.1, dcuB -> Mixed, incl. MazG nucleotide pyrophosphohydrolase domain, and Anaerobic c4-dicarboxylate membrane transporter
ANP64795.1, ANP64796.1, ANP64798.1, ANP67669.1, ANP67670.1 -> Mixed, incl. LonB-like, AAA domain
ecfA2, ANP65223.1, ANP65224.1, ANP65590.1, ANP65591.1, ANP65831.1, ANP65832.1, ANP65833.1, ANP65834.1, ANP65835.1, ANP65836.1, ANP65837.1 -> Mostly uncharacterized, incl. ABC transporter, permease, and RNA-DNA hybrid ribonuclease activity
ANP65831.1, ANP65832.1, ANP65833.1, ANP65834.1, ANP65835.1, ANP65836.1, ANP65837.1 -> Mixed, incl. RNA-DNA hybrid ribonuclease activity, and Pfam phage integrase family
ecfA2, ANP65223.1, ANP65224.1, ANP65590.1, ANP65591.1 -> Mixed, incl. ABC transporter, permease, and Response to antibiotic
ANP66032.1, ttgW, ANP66034.1, epmA, efp, ANP66042.1, ANP66043.1 -> Mixed, incl. VanZ-like, and lysyl-tRNA aminoacylation
ANP64569.1, ANP64570.1, ANP64571.1, ANP64572.1, ANP65256.1, ANP65257.1, ANP65258.1 -> Mixed, incl. Uncharacterised BCR, YnfA/UPF0060 family, and Thioredoxin-like superfamily
ANP64561.1, ANP64562.1, ANP64563.1, ANP64564.1, ANP64565.1, ANP64566.1, ANP64968.1, ANP64969.1, ANP64970.1, ANP64971.1, ANP64972.1, ANP64974.1, BAU10_08215, BAU10_08225, ANP64977.1, ANP64978.1, ANP64979.1, ANP64980.1, ANP64986.1, ANP64987.1, ANP64988.1, ANP65619.1, ANP65620.1, ANP65621.1, ANP65622.1, ANP65623.1, ANP65624.1, ANP65625.1, ANP65626.1, ANP65627.1, ANP65628.1, ANP65629.1, ANP65630.1, ANP65631.1, rsmJ, ANP66277.1, ANP66663.1, ANP66664.1 -> Mixed, incl. Transposase activity, and Coenzyme F420 binding
ANP64561.1, ANP64562.1, ANP64563.1, ANP64564.1, ANP64565.1, ANP64566.1, ANP64968.1, ANP64969.1, ANP64970.1, ANP64971.1, ANP64972.1, ANP64974.1, BAU10_08215, BAU10_08225, ANP64977.1, ANP64978.1, ANP64979.1, ANP64980.1, ANP64986.1, ANP64987.1, ANP64988.1, ANP65619.1, ANP65620.1, ANP65621.1, ANP65622.1, ANP65623.1, ANP65624.1, ANP65625.1, ANP65626.1, rsmJ, ANP66277.1, ANP66663.1, ANP66664.1 -> Mixed, incl. Transposase activity, and Coenzyme F420 binding
ANP64561.1, ANP64562.1, ANP64563.1, ANP64564.1, ANP64565.1, ANP64566.1, ANP64968.1, ANP64969.1, ANP64970.1, ANP64971.1, ANP64972.1, ANP64974.1, BAU10_08215, BAU10_08225, ANP64986.1, ANP64987.1, ANP64988.1, ANP65619.1, ANP65620.1, ANP65621.1, ANP65622.1, rsmJ, ANP66277.1, ANP66663.1, ANP66664.1 -> Mixed, incl. Transposase activity, and Coenzyme F420 binding
ANP64974.1, BAU10_08215, BAU10_08225, ANP65619.1, ANP65620.1, ANP65621.1, ANP65622.1, rsmJ, ANP66277.1, ANP66663.1, ANP66664.1 -> Mixed, incl. Transposase activity, and Fumarate hydratase activity
BAU10_08215, BAU10_08225, ANP65621.1, ANP65622.1, rsmJ, ANP66277.1 -> Mixed, incl. Fumarate hydratase activity, and rRNA (guanine-N2-)-methyltransferase activity
ANP64561.1, ANP64562.1, ANP64563.1, ANP64564.1, ANP64565.1, ANP64566.1, ANP64968.1, ANP64969.1, ANP64970.1, ANP64971.1, ANP64972.1 -> Mostly uncharacterized, incl. Coenzyme F420 binding, and Butanol dehydrogenase activity
ANP64561.1, ANP64562.1, ANP64563.1, ANP64564.1, ANP64565.1, ANP64566.1 -> Mixed, incl. SnoaL-like domain, and DJ-1/PfpI
ANP64968.1, ANP64969.1, ANP64970.1, ANP64971.1, ANP64972.1 -> Mixed, incl. Coenzyme F420 binding, and Butanol dehydrogenase activity
ANP65627.1, ANP65628.1, ANP65629.1, ANP65630.1, ANP65631.1 -> Mixed, incl. Protein import, and Transposase activity
ANP63454.1, wecA, ftsN, mpl, uppP, rsmH, ftsL, ftsI, murE, murF, mraY, murD, ftsW, murG, murC, ftsQ, ftsA, ftsZ, lgt, murJ, lspA, fkpB, lipA, lipB, ANP63937.1, ANP63938.1, rlpA, mrdB, spoVD, rlmH, rsfS, lnt, zipA, ANP65664.1, ANP65667.1, mrcB, ftsB, murA, mreC, mreB, mrcA, ANP66018.1, ANP66031.1, murI, ANP66079.1, ftsX, ftsE, slmA, ANP66767.1, ANP66878.1, ddl, BAU10_19670, ANP67370.1, ANP67500.1, ANP67764.1, mtgA, ANP67804.1, mrdB-2, murB -> Mixed, incl. Regulation of cell shape, and Cell division site
ftsN, mpl, uppP, rsmH, ftsL, ftsI, murE, murF, mraY, murD, ftsW, murG, murC, ftsQ, ftsA, ftsZ, lipA, lipB, ANP63937.1, ANP63938.1, rlpA, mrdB, spoVD, rlmH, rsfS, zipA, ANP65664.1, ANP65667.1, mrcB, ftsB, murA, mreC, mreB, mrcA, ANP66018.1, ANP66031.1, murI, ANP66079.1, ftsX, ftsE, slmA, ANP66767.1, ANP66878.1, ddl, ANP67370.1, ANP67764.1, mtgA, mrdB-2, murB -> Regulation of cell shape, and Cell division site
ftsN, mpl, uppP, rsmH, ftsL, ftsI, murE, murF, mraY, murD, ftsW, murG, murC, ftsQ, ftsA, ftsZ, mrdB, spoVD, zipA, ANP65667.1, mrcB, ftsB, murA, mreC, mreB, mrcA, ANP66018.1, ANP66031.1, ftsX, ftsE, slmA, ANP66878.1, ddl, ANP67370.1, mtgA, mrdB-2, murB -> Cell shape, and Cell division site
ftsN, mpl, rsmH, ftsL, ftsI, murE, murF, mraY, murD, ftsW, murG, murC, ftsQ, ftsA, ftsZ, mrdB, spoVD, zipA, mrcB, ftsB, murA, mreC, mreB, mrcA, ANP66018.1, slmA, ddl, mtgA, mrdB-2, murB -> Cell shape, and Reproduction
mpl, rsmH, ftsL, ftsI, murE, murF, mraY, murD, ftsW, murG, murC, ftsQ, ftsA, ftsZ, mrdB, spoVD, zipA, ftsB, murA, mreC, mreB, slmA, ddl, mrdB-2, murB -> Cell shape, and Reproduction
mpl, rsmH, ftsI, murE, murF, mraY, murD, ftsW, murG, murC, mrdB, spoVD, murA, mreC, mreB, ddl, mrdB-2, murB -> Cell shape
ftsI, murE, murF, mraY, murD, ftsW, murG, murC, murA, ddl, mrdB-2, murB -> Peptidoglycan synthesis
